A KEGG organism pathway
Organism: Aedes aegypti (yellow fever mosquito) (Eukaryotes > Animals > Insects > Diptera)
The steps and any description are KEGG's general ones. This genome's genes are matched to them by orthology.

Reaction sequence 1
(1) D-Mannose => D-Mannose 6-phosphate. ATP + D-Mannose <=> ADP + D-Mannose 6-phosphate (R01326, EC 2.7.1.1). Catalysed by hexokinase: Hex-A (5571932).
(2) D-Mannose 6-phosphate <=> D-Mannose 1-phosphate (R01818, EC 5.4.2.8). Catalysed by phosphomannomutase: Pmm2 (5572080).
(3) D-Mannose 1-phosphate => GDP-mannose. GTP + D-Mannose 1-phosphate <=> Diphosphate + GDP-mannose (R00885, EC 2.7.7.13). Catalysed by mannose-1-phosphate guanylyltransferase: Gmppb (5570068), Gmppa (5575533).

Reaction sequence 2
(1) GDP-mannose => GDP-4-dehydro-6-deoxy-D-mannose. GDP-mannose <=> GDP-4-dehydro-6-deoxy-D-mannose + H2O (R00888, EC 4.2.1.47). Catalysed by GDPmannose 4,6-dehydratase: Gmd (5565748).
(2) GDP-4-dehydro-6-deoxy-D-mannose => GDP-L-fucose. GDP-L-fucose + NADP+ <=> GDP-4-dehydro-6-deoxy-D-mannose + NADPH + H+ (R05692, EC 1.1.1.271). Catalysed by GDP-L-fucose synthase: Gmer (5570836).

Further reactions
D-Fructose 6-phosphate <=> D-Mannose 6-phosphate. D-Mannose 6-phosphate <=> D-Fructose 6-phosphate (R00772, EC 5.3.1.8). Catalysed by mannose-6-phosphate isomerase: Mpi (5574331).
D-Fructose => D-Fructose 6-phosphate. ATP + D-Fructose <=> ADP + D-Fructose 6-phosphate (R00760, EC 2.7.1.1). Catalysed by hexokinase: Hex-A.
D-Fructose 6-phosphate => D-Fructose 1,6-bisphosphate. ATP + D-Fructose 6-phosphate <=> ADP + D-Fructose 1,6-bisphosphate (R00756, EC 2.7.1.11). Catalysed by 6-phosphofructokinase 1: Pfk (5568472).
D-Fructose 1,6-bisphosphate <=> D-Glyceraldehyde 3-phosphate. D-Fructose 1,6-bisphosphate <=> Glycerone phosphate + D-Glyceraldehyde 3-phosphate (R01068, EC 4.1.2.13). Catalysed by fructose-bisphosphate aldolase, class I: Ald1 (5567031).
D-Glyceraldehyde 3-phosphate <=> Glycerone phosphate (R01015, EC 5.3.1.1). Catalysed by triosephosphate isomerase (TIM): Tpi (5580166).
beta-D-Fructose 2,6-bisphosphate => D-Fructose 6-phosphate. beta-D-Fructose 2,6-bisphosphate + H2O <=> D-Fructose 6-phosphate + Orthophosphate (R00763, EC 3.1.3.46). Catalysed by 6-phosphofructo-2-kinase / fructose-2,6-biphosphatase 3: 5566513; 6-phosphofructo-2-kinase / fructose-2,6-biphosphatase 2: Pfrx (5577280).
D-Fructose 1-phosphate <=> Glycerone phosphate + D-Glyceraldehyde (R02568, EC 4.1.2.13). Catalysed by fructose-bisphosphate aldolase, class I: Ald1.
D-Glyceraldehyde => D-Glyceraldehyde 3-phosphate. ATP + D-Glyceraldehyde <=> ADP + D-Glyceraldehyde 3-phosphate (R01059, EC 2.7.1.28). Catalysed by triose/dihydroxyacetone kinase / FAD-AMP lyase (cyclizing): 5577462.
beta-D-Fructose 2,6-bisphosphate => beta-D-Fructose 6-phosphate. beta-D-Fructose 2,6-bisphosphate + H2O <=> beta-D-Fructose 6-phosphate + Orthophosphate (R02731, EC 3.1.3.46). Catalysed by 6-phosphofructo-2-kinase / fructose-2,6-biphosphatase 3: 5566513.
D-Sorbitol <=> D-Fructose. D-Sorbitol + NAD+ <=> D-Fructose + NADH + H+ (R00875, EC 1.1.1.14). Catalysed by L-iditol 2-dehydrogenase: 110673997, 5574396, 5574398, 5574400, 5574403.
D-Sorbitol <=> alpha-D-Glucose. D-Sorbitol + NADP+ <=> alpha-D-Glucose + NADPH + H+ (R01787, EC 1.1.1.21). Catalysed by aldehyde reductase: 5564109, 5564116, 5564118, 5564124, 5564130, 5564133, 5565864.
L-Fuconate => 2-Dehydro-3-deoxy-L-fuconate. L-Fuconate <=> 2-Dehydro-3-deoxy-L-fuconate + H2O (R03688, EC 4.2.1.68). Catalysed by L-fuconate dehydratase: 5570500.

Name of this pathway: Fructose and mannose metabolism - Aedes aegypti (yellow fever mosquito)
KEGG pathway aag00051
Class: Metabolism > Carbohydrate metabolism

Modules complete in this genome
GDP-L-Fuc biosynthesis, GDP-Man => GDP-L-Fuc (M01016)
GDP-Man biosynthesis, Man => GDP-Man (M01015)
GDP-Man biosynthesis, Fru-6P => GDP-Man (M01000)
